LPS core biosynthesis in Saprospira grandis str. Lewin

Class: Bacterial outer membrane biogenesis. Proteins placed by automatic annotation (unreviewed entries).

Member: lipid IVA 3-deoxy-D-manno-octulosonic acid transferase (EC 2.4.99.12). Genes: kdtA (SGRA_4003, H6L8J3)
  lipid IVA (E. coli) + CMP-3-deoxy-beta-D-manno-octulosonate = alpha-Kdo-(2->6)-lipid IVA (E. coli) + CMP + H(+) [RHEA:28066]
